Polypeptide chain elongation in Vibrio proteolyticus NBRC 13287

Class: Protein biosynthesis. Proteins placed by automatic annotation (unreviewed entries).

Other members. Genes: efp (VPR01S_26_00510, U3BS31)
